Cell wall organisation > cutin and suberin > cuticular lipid formation > very-long-chain fatty acyl omega-hydroxylase (CYP86B)
Tarenaya hassleriana, MapMan bin assignment (PLAZA 5.0)

Identifier: 21.9.1.3
Parent bin: Cell wall organisation > cutin and suberin > cuticular lipid formation

Genes assigned to this bin (1):
- THA.LOC104800878
